Tetrahydrofolate biosynthesis in Aquipseudomonas ullengensis

Class: Cofactor biosynthesis. Proteins placed by automatic annotation (unreviewed entries).

Sub-pathway: 2-amino-4-hydroxy-6-hydroxymethyl-7,8-dihydropteridine diphosphate from 7,8-dihydroneopterin triphosphate
Step 3 of 4: dihydroneopterin aldolase (EC 4.1.2.25); 7,8-dihydroneopterin epimerase (EC 5.1.99.8). Genes: folB (H3H51_17085, A0A7W4QE40)
  7,8-dihydroneopterin = 6-hydroxymethyl-7,8-dihydropterin + glycolaldehyde [RHEA:10540]
  7,8-dihydroneopterin = 7,8-dihydromonapterin [RHEA:45328]

Sub-pathway: 7,8-dihydrofolate from 2-amino-4-hydroxy-6-hydroxymethyl-7,8-dihydropteridine diphosphate and 4-aminobenzoate
Step 1 of 2: dihydropteroate synthase (EC 2.5.1.15). Genes: folP (H3H51_00520, A0A7W4LHW2)
  (7,8-dihydropterin-6-yl)methyl diphosphate + 4-aminobenzoate = 7,8-dihydropteroate + diphosphate [RHEA:19949]
Step 2 of 2: tetrahydrofolate synthase (EC 6.3.2.17); dihydrofolate synthase (EC 6.3.2.12). Genes: folC (H3H51_08330, A0A7W4LKV3)
  (6S)-5,6,7,8-tetrahydrofolyl-(gamma-L-Glu)(n) + L-glutamate + ATP = (6S)-5,6,7,8-tetrahydrofolyl-(gamma-L-Glu)(n+1) + ADP + phosphate + H(+) [RHEA:10580]
  7,8-dihydropteroate + L-glutamate + ATP = 7,8-dihydrofolate + ADP + phosphate + H(+) [RHEA:23584]
  (6R)-5,10-methylenetetrahydrofolyl-(gamma-L-Glu)(n) + L-glutamate + ATP = (6R)-5,10-methylenetetrahydrofolyl-(gamma-L-Glu)(n+1) + ADP + phosphate + H(+) [RHEA:51912]
  10-formyltetrahydrofolyl-(gamma-L-Glu)(n) + L-glutamate + ATP = 10-formyltetrahydrofolyl-(gamma-L-Glu)(n+1) + ADP + phosphate + H(+) [RHEA:51904]

Sub-pathway: 5,6,7,8-tetrahydrofolate from 7,8-dihydrofolate
Step 1 of 1: dihydrofolate reductase (EC 1.5.1.3). Genes: H3H51_17955 (A0A7W4LPS1)
  (6S)-5,6,7,8-tetrahydrofolate + NADP(+) = 7,8-dihydrofolate + NADPH + H(+) [RHEA:15009]

Not placed at a step:
Other members. Genes: folK (H3H51_00375, A0A7W4LHW1), folK (H3H51_17080, A0A7W4QBR2)
